Gut microbiome atlas model msp_0257: Streptomycin biosynthesis
Organism: unclassified Prevotella (metagenomic species pangenome msp_0257)
7 reactions.
The model file names no subsystems; reactions are grouped by the subsystem or pathway that their identifiers have in BiGG, VMH, KEGG or MetaCyc, so a group may be only a fragment of its pathway.

1. ATP:D-glucose 6-phosphotransferase, EC 2.7.1.1, 2.7.1.2
   ATP + D-Glucose → ADP + D-glucose-6-phosphate  (cytosol)

2. myo-Inositol:NAD+ 2-oxidoreductase, EC 1.1.1.18
   NADH + H+ + 2-Inosose → NAD + L-Inositol  (cytosol)

3. 1D-myo-Inositol 3-phosphate phosphahydrolase, EC 3.1.3.25
   H2O + Inositol 3-phosphate → Phosphate + H+ + L-Inositol  (cytosol)

4. dTTP:alpha-D-glucose-1-phosphate thymidylyltransferase, EC 2.7.7.24, 2.7.7.33
   Glucose-1-phosphate + TTP ⇌ PPi + dTDPglucose  (cytosol)

5. dTDPglucose 4,6-hydro-lyase, EC 4.2.1.46
   dTDPglucose → H2O + dTDP-4-oxo-6-deoxy-D-glucose  (cytosol)

6. dTDP-4-dehydro-6-deoxy-D-glucose 3,5-epimerase, EC 5.1.3.13
   dTDP-4-oxo-6-deoxy-D-glucose ⇌ dTDP-4-oxo-L-rhamnose  (cytosol)

7. dTDP-6-deoxy-L-mannose:NADP+ 4-oxidoreductase, EC 1.1.1.133
   NADPH + H+ + dTDP-4-oxo-L-rhamnose → NADP + dTDP-rhamnose  (cytosol)